Coenzyme A biosynthesis in Cecembia rubra

Class: Cofactor biosynthesis. Proteins placed by automatic annotation (unreviewed entries).

Sub-pathway: CoA from (R)-pantothenate
Step 1 of 5: pantothenate kinase (EC 2.7.1.33). Genes: coaX (CLV48_105130, A0A2P8E4M9), coaX (CLV48_105189, A0A2P8E4P3)
  (R)-pantothenate + ATP = (R)-4'-phosphopantothenate + ADP + H(+) [RHEA:16373]
Step 3 of 5: phosphopantothenoylcysteine decarboxylase (EC 4.1.1.36); phosphopantothenate--cysteine ligase (CTP) (EC 6.3.2.5). Genes: coaBC (CLV48_10995, A0A2P8DZH6)
  N-[(R)-4-phosphopantothenoyl]-L-cysteine + H(+) = (R)-4'-phosphopantetheine + CO2 [RHEA:16793]
  (R)-4'-phosphopantothenate + L-cysteine + CTP = N-[(R)-4-phosphopantothenoyl]-L-cysteine + CMP + diphosphate + H(+) [RHEA:19397]
Step 4 of 5: pantetheine-phosphate adenylyltransferase (EC 2.7.7.3). Genes: coaD (CLV48_101774, A0A2P8EED9)
  (R)-4'-phosphopantetheine + ATP + H(+) = 3'-dephospho-CoA + diphosphate [RHEA:19801]
Step 5 of 5: dephospho-CoA kinase (EC 2.7.1.24). Genes: coaE (CLV48_103329, A0A2P8E8M6)
  3'-dephospho-CoA + ATP = ADP + CoA + H(+) [RHEA:18245]
